One subsystem of AGORA2 Clostridium perfringens WAL 14572, a genome-scale metabolic model of Clostridium perfringens WAL 14572, version 2.01: 11 reactions and 10 genes.

- N6-(1,2-Dicarboxyethyl)-AMP <=> AMP + Fumarate in the cytosol. adenylsuccinate lyase (EC 4.3.2.2), encoded by (WP_003459773.1 or HMPREF9476_RS06355) or (HMPREF9476_RS06355 or WP_003459773.1). Rhea 16856; KEGG R01083; MetaNetX MNXR95493.
- (S)-2-[5-Amino-1-(5-phospho-D-ribosyl)imidazole-4-carboxamido]succinate <=> 5-Amino-1-(5-Phospho-D-ribosyl)imidazole-4-carboxamide + Fumarate in the cytosol. adenylosuccinate lyase (EC 4.3.2.2), encoded by (HMPREF9476_RS06355 or WP_003459773.1) or (WP_003459773.1 or HMPREF9476_RS06355). MetaNetX MNXR95494.
- 10-Formyltetrahydrofolate + 5-Amino-1-(5-Phospho-D-ribosyl)imidazole-4-carboxamide <=> 5-Formamido-1-(5-phospho-D-ribosyl)imidazole-4-carboxamide + 5,6,7,8-Tetrahydrofolate in the cytosol. Phosphoribosylaminoimidazolecarboxamide Formyltransferase (EC 2.1.2.3), encoded by 742739.3.110_12.peg. Rhea 22195; KEGG R04560; MetaNetX MNXR95639.
- H2O + IMP <=> 5-Formamido-1-(5-phospho-D-ribosyl)imidazole-4-carboxamide in the cytosol. IMP Cyclohydrolase (EC 2.1.2.3, 3.5.4.10), encoded by 742739.3.110_12.peg. Rhea 18448; KEGG R01127; MetaNetX MNXR100783.
- L-glutamine + H2O + 5-Phospho-alpha-D-ribose 1-diphosphate => L-glutamate + Diphosphate + 5-Phospho-beta-D-ribosylamine in the cytosol. Glutamine Phosphoribosyldiphosphate Amidotransferase (EC 2.4.2.14), encoded by 742739.3.107.peg. Rhea 14908; KEGG R01072; MetaNetX MNXR100287.
- ATP + Glycine + 5-Phospho-beta-D-ribosylamine => ADP + N1-(5-Phospho-D-ribosyl)glycinamide + H+ + phosphate in the cytosol. phosphoribosylglycinamide synthetase (EC 6.3.4.13), encoded by 742739.3.111.peg. MetaNetX MNXR69784.
- 10-Formyltetrahydrofolate + N1-(5-Phospho-D-ribosyl)glycinamide => N2-Formyl-N1-(5-phospho-D-ribosyl)glycinamide + H+ + 5,6,7,8-Tetrahydrofolate in the cytosol. phosphoribosylglycinamide formyltransferase, irreversible (EC 2.1.2.2), encoded by 742739.3.109_3.peg. MetaNetX MNXR2551.
- ATP + N2-Formyl-N1-(5-phospho-D-ribosyl)glycinamide + L-glutamine + H2O => ADP + 2-(Formamido)-N1-(5-phospho-D-ribosyl)acetamidine + L-glutamate + H+ + phosphate in the cytosol. Phosphoribosylformylglycinamidine Synthase (EC 6.3.5.3), encoded by 742739.3.104_5_6.peg or 742739.3.104_5_6.peg. MetaNetX MNXR103165.
- ATP + 2-(Formamido)-N1-(5-phospho-D-ribosyl)acetamidine => ADP + 5-amino-1-(5-phospho-D-ribosyl)imidazole + 2 H+ + phosphate in the cytosol. phosphoribosylaminoimidazole synthase (EC 6.3.3.1), encoded by 742739.3.108_8.peg. MetaNetX MNXR103157.
- 5-amino-1-(5-phospho-D-ribosyl)imidazole + ATP + Bicarbonate => 5-amino-1-(5-phospho-D-ribosyl)imidazole-4-carboxylate + ADP + H+ + phosphate in the cytosol. Phosphoribosylaminoimidazole carboxylase (EC 4.1.1.21), encoded by 742739.3.105_22.peg. MetaNetX MNXR79878.
- 5-amino-1-(5-phospho-D-ribosyl)imidazole-4-carboxylate + L-aspartate + ATP => (S)-2-[5-Amino-1-(5-phospho-D-ribosyl)imidazole-4-carboxamido]succinate + ADP + H+ + phosphate in the cytosol. phosphoribosylaminoimidazolesuccinocarboxamide synthase (EC 6.3.2.6), encoded by 742739.3.106_10.peg. MetaNetX MNXR103158.

Subsystem: Purine synthesis